Organism: Ilyomonas limi. Proteins placed by automatic annotation (unreviewed entries).

Member: UDP-glucose 4-epimerase (EC 5.1.3.2). Genes: galE (FC093_03445, A0A4U3L689)
  UDP-alpha-D-glucose = UDP-alpha-D-galactose [RHEA:22168]

Pathway: galactose metabolism (carbohydrate metabolism) in Ilyomonas limi.
